# LOC103831921 targets (part 2 of 2)

Organism: Brassica rapa
Source: PlantRegMap

Genes with the motif in their promoter, continued:
LOC103852180, LOC103852244, LOC103852272, LOC103852281, LOC103852285, LOC103852323, LOC103852349, LOC103852387, LOC103852413, LOC103852451, LOC103852464, LOC103852535, LOC103852544, LOC103852653, LOC103852656, LOC103852660, LOC103852703, LOC103852704, LOC103852723, LOC103852724, LOC103852735, LOC103852822, LOC103852823, LOC103852849, LOC103852866,
LOC103852909, LOC103852944, LOC103852951, LOC103852980, LOC103853014, LOC103853018, LOC103853088, LOC103853114, LOC103853142, LOC103853167, LOC103853170, LOC103853183, LOC103853231, LOC103853248, LOC103853262, LOC103853382, LOC103853400, LOC103853412, LOC103853445, LOC103853487, LOC103853496, LOC103853522, LOC103853528, LOC103853617, LOC103853653,
LOC103853709, LOC103853772, LOC103853779, LOC103853796, LOC103853810, LOC103853837, LOC103853839, LOC103853859, LOC103853865, LOC103853876, LOC103853880, LOC103853942, LOC103853948, LOC103853990, LOC103853991, LOC103854016, LOC103854038, LOC103854101, LOC103854139, LOC103854170, LOC103854177, LOC103854193, LOC103854206, LOC103854235, LOC103854258,
LOC103854283, LOC103854321, LOC103854343, LOC103854364, LOC103854383, LOC103854395, LOC103854409, LOC103854477, LOC103854540, LOC103854581, LOC103854605, LOC103854684, LOC103854754, LOC103854757, LOC103854768, LOC103854804, LOC103854831, LOC103854884, LOC103854896, LOC103854905, LOC103854917, LOC103854929, LOC103854931, LOC103854970, LOC103854980,
LOC103855058, LOC103855061, LOC103855082, LOC103855093, LOC103855095, LOC103855105, LOC103855123, LOC103855135, LOC103855136, LOC103855192, LOC103855195, LOC103855201, LOC103855225, LOC103855226, LOC103855266, LOC103855274, LOC103855309, LOC103855411, LOC103855441, LOC103855453, LOC103855480, LOC103855525, LOC103855532, LOC103855578, LOC103855587,
LOC103855626, LOC103855646, LOC103855647, LOC103855715, LOC103855791, LOC103855821, LOC103855847, LOC103855880, LOC103855882, LOC103855930, LOC103855933, LOC103855955, LOC103855963, LOC103855973, LOC103855984, LOC103855986, LOC103855992, LOC103856025, LOC103856044, LOC103856091, LOC103856114, LOC103856164, LOC103856345, LOC103856361, LOC103856370,
LOC103856375, LOC103856456, LOC103856471, LOC103856490, LOC103856540, LOC103856586, LOC103856603, LOC103856604, LOC103856605, LOC103856680, LOC103856701, LOC103856719, LOC103856757, LOC103856763, LOC103856774, LOC103856776, LOC103856784, LOC103856812, LOC103856853, LOC103856862, LOC103856870, LOC103856952, LOC103857001, LOC103857003, LOC103857031,
LOC103857090, LOC103857166, LOC103857191, LOC103857196, LOC103857204, LOC103857222, LOC103857233, LOC103857235, LOC103857239, LOC103857249, LOC103857274, LOC103857277, LOC103857375, LOC103857379, LOC103857381, LOC103857382, LOC103857389, LOC103857465, LOC103857499, LOC103857510, LOC103857552, LOC103857633, LOC103857719, LOC103857722, LOC103857782,
LOC103857783, LOC103857790, LOC103857889, LOC103857890, LOC103857892, LOC103857895, LOC103857901, LOC103857917, LOC103857952, LOC103858000, LOC103858019, LOC103858028, LOC103858049, LOC103858051, LOC103858065, LOC103858068, LOC103858113, LOC103858217, LOC103858224, LOC103858237, LOC103858240, LOC103858246, LOC103858259, LOC103858267, LOC103858280,
LOC103858287, LOC103858337, LOC103858369, LOC103858439, LOC103858463, LOC103858465, LOC103858504, LOC103858508, LOC103858509, LOC103858512, LOC103858515, LOC103858551, LOC103858577, LOC103858583, LOC103858588, LOC103858655, LOC103858689, LOC103858704, LOC103858733, LOC103858745, LOC103858748, LOC103858756, LOC103858757, LOC103858775, LOC103858817,
LOC103858821, LOC103858874, LOC103858905, LOC103858931, LOC103858995, LOC103858996, LOC103859027, LOC103859041, LOC103859064, LOC103859114, LOC103859153, LOC103859166, LOC103859167, LOC103859264, LOC103859286, LOC103859352, LOC103859359, LOC103859361, LOC103859362, LOC103859437, LOC103859442, LOC103859444, LOC103859456, LOC103859457, LOC103859497,
LOC103859499, LOC103859534, LOC103859540, LOC103859555, LOC103859556, LOC103859596, LOC103859607, LOC103859623, LOC103859661, LOC103859675, LOC103859706, LOC103859741, LOC103859769, LOC103859792, LOC103859796, LOC103859825, LOC103859849, LOC103859850, LOC103859940, LOC103859961, LOC103859975, LOC103859987, LOC103860031, LOC103860037, LOC103860045,
LOC103860091, LOC103860108, LOC103860112, LOC103860114, LOC103860151, LOC103860159, LOC103860172, LOC103860174, LOC103860187, LOC103860250, LOC103860265, LOC103860274, LOC103860284, LOC103860290, LOC103860310, LOC103860328, LOC103860357, LOC103860359, LOC103860368, LOC103860396, LOC103860478, LOC103860479, LOC103860499, LOC103860554, LOC103860559,
LOC103860562, LOC103860563, LOC103860564, LOC103860569, LOC103860596, LOC103860642, LOC103860678, LOC103860703, LOC103860707, LOC103860739, LOC103860783, LOC103860834, LOC103860846, LOC103860878, LOC103860910, LOC103860950, LOC103861000, LOC103861001, LOC103861037, LOC103861038, LOC103861045, LOC103861058, LOC103861064, LOC103861071, LOC103861075,
LOC103861076, LOC103861085, LOC103861104, LOC103861109, LOC103861128, LOC103861131, LOC103861171, LOC103861225, LOC103861241, LOC103861282, LOC103861290, LOC103861297, LOC103861299, LOC103861304, LOC103861350, LOC103861363, LOC103861398, LOC103861399, LOC103861420, LOC103861424, LOC103861426, LOC103861476, LOC103861504, LOC103861563, LOC103861580,
LOC103861624, LOC103861626, LOC103861641, LOC103861649, LOC103861665, LOC103861684, LOC103861687, LOC103861696, LOC103861737, LOC103861796, LOC103861803, LOC103861848, LOC103861851, LOC103861866, LOC103861889, LOC103861891, LOC103861892, LOC103861952, LOC103861971, LOC103862001, LOC103862014, LOC103862038, LOC103862039, LOC103862046, LOC103862054,
LOC103862061, LOC103862074, LOC103862112, LOC103862122, LOC103862123, LOC103862126, LOC103862133, LOC103862175, LOC103862216, LOC103862267, LOC103862286, LOC103862287, LOC103862295, LOC103862305, LOC103862341, LOC103862363, LOC103862444, LOC103862472, LOC103862498, LOC103862547, LOC103862548, LOC103862559, LOC103862561, LOC103862572, LOC103862588,
LOC103862614, LOC103862618, LOC103862643, LOC103862685, LOC103862715, LOC103862716, LOC103862729, LOC103862752, LOC103862753, LOC103862777, LOC103862788, LOC103862789, LOC103862790, LOC103862808, LOC103862810, LOC103862839, LOC103862848, LOC103862890, LOC103862911, LOC103862984, LOC103862986, LOC103862992, LOC103863007, LOC103863034, LOC103863048,
LOC103863063, LOC103863064, LOC103863069, LOC103863076, LOC103863110, LOC103863124, LOC103863134, LOC103863138, LOC103863163, LOC103863311, LOC103863347, LOC103863393, LOC103863460, LOC103863471, LOC103863478, LOC103863495, LOC103863507, LOC103863511, LOC103863540, LOC103863570, LOC103863573, LOC103863580, LOC103863582, LOC103863606, LOC103863607,
LOC103863608, LOC103863615, LOC103863653, LOC103863671, LOC103863679, LOC103863755, LOC103863764, LOC103863776, LOC103863852, LOC103863855, LOC103863870, LOC103863878, LOC103863880, LOC103863983, LOC103864003, LOC103864060, LOC103864109, LOC103864143, LOC103864156, LOC103864179, LOC103864187, LOC103864192, LOC103864197, LOC103864215, LOC103864218,
LOC103864224, LOC103864256, LOC103864258, LOC103864295, LOC103864304, LOC103864310, LOC103864313, LOC103864337, LOC103864343, LOC103864350, LOC103864380, LOC103864392, LOC103864413, LOC103864517, LOC103864543, LOC103864559, LOC103864572, LOC103864579, LOC103864600, LOC103864648, LOC103864649, LOC103864659, LOC103864669, LOC103864696, LOC103864709,
LOC103864712, LOC103864719, LOC103864744, LOC103864785, LOC103864788, LOC103864849, LOC103864852, LOC103864855, LOC103864932, LOC103864979, LOC103864986, LOC103864993, LOC103865135, LOC103865136, LOC103865204, LOC103865253, LOC103865254, LOC103865335, LOC103865343, LOC103865357, LOC103865362, LOC103865369, LOC103865391, LOC103865454, LOC103865468,
LOC103865493, LOC103865535, LOC103865567, LOC103865583, LOC103865616, LOC103865641, LOC103865654, LOC103865664, LOC103865668, LOC103865703, LOC103865746, LOC103865759, LOC103865766, LOC103865875, LOC103865899, LOC103865908, LOC103865974, LOC103865999, LOC103866000, LOC103866002, LOC103866030, LOC103866073, LOC103866078, LOC103866085, LOC103866095,
LOC103866106, LOC103866161, LOC103866186, LOC103866205, LOC103866244, LOC103866246, LOC103866263, LOC103866284, LOC103866305, LOC103866365, LOC103866384, LOC103866401, LOC103866465, LOC103866466, LOC103866485, LOC103866487, LOC103866491, LOC103866492, LOC103866645, LOC103866646, LOC103866709, LOC103866736, LOC103866742, LOC103866755, LOC103866831,
LOC103866867, LOC103866929, LOC103866955, LOC103866965, LOC103866968, LOC103866982, LOC103867024, LOC103867025, LOC103867051, LOC103867062, LOC103867100, LOC103867103, LOC103867200, LOC103867244, LOC103867245, LOC103867251, LOC103867332, LOC103867360, LOC103867364, LOC103867398, LOC103867409, LOC103867421, LOC103867431, LOC103867472, LOC103867492,
LOC103867593, LOC103867629, LOC103867643, LOC103867644, LOC103867685, LOC103867708, LOC103867715, LOC103867746, LOC103867765, LOC103867791, LOC103867795, LOC103867832, LOC103867855, LOC103867879, LOC103867899, LOC103867900, LOC103867928, LOC103867952, LOC103867961, LOC103868007, LOC103868132, LOC103868153, LOC103868194, LOC103868263, LOC103868280,
LOC103868314, LOC103868317, LOC103868318, LOC103868371, LOC103868376, LOC103868377, LOC103868379, LOC103868382, LOC103868383, LOC103868406, LOC103868431, LOC103868532, LOC103868537, LOC103868539, LOC103868556, LOC103868577, LOC103868591, LOC103868604, LOC103868610, LOC103868625, LOC103868648, LOC103868660, LOC103868684, LOC103868690, LOC103868694,
LOC103868695, LOC103868719, LOC103868720, LOC103868723, LOC103868725, LOC103868786, LOC103868863, LOC103868880, LOC103868908, LOC103868972, LOC103868981, LOC103869003, LOC103869038, LOC103869042, LOC103869059, LOC103869062, LOC103869063, LOC103869075, LOC103869087, LOC103869111, LOC103869115, LOC103869127, LOC103869170, LOC103869173, LOC103869175,
LOC103869189, LOC103869216, LOC103869303, LOC103869304, LOC103869401, LOC103869411, LOC103869427, LOC103869429, LOC103869445, LOC103869488, LOC103869491, LOC103869495, LOC103869545, LOC103869572, LOC103869602, LOC103869644, LOC103869647, LOC103869668, LOC103869678, LOC103869685, LOC103869709, LOC103869711, LOC103869718, LOC103869737, LOC103869749,
LOC103869784, LOC103869792, LOC103869813, LOC103869816, LOC103869831, LOC103869853, LOC103869863, LOC103869877, LOC103869884, LOC103869937, LOC103869952, LOC103869961, LOC103869980, LOC103869983, LOC103870000, LOC103870060, LOC103870069, LOC103870098, LOC103870203, LOC103870426, LOC103870432, LOC103870447, LOC103870448, LOC103870480, LOC103870481,
LOC103870485, LOC103870490, LOC103870511, LOC103870531, LOC103870611, LOC103870638, LOC103870642, LOC103870655, LOC103870661, LOC103870662, LOC103870707, LOC103870723, LOC103870726, LOC103870746, LOC103870766, LOC103870774, LOC103870776, LOC103870779, LOC103870780, LOC103870802, LOC103870816, LOC103870852, LOC103870854, LOC103870865, LOC103870872,
LOC103870883, LOC103870942, LOC103870952, LOC103870955, LOC103870985, LOC103870986, LOC103871013, LOC103871020, LOC103871023, LOC103871109, LOC103871139, LOC103871149, LOC103871200, LOC103871203, LOC103871261, LOC103871263, LOC103871280, LOC103871301, LOC103871307, LOC103871347, LOC103871364, LOC103871470, LOC103871480, LOC103871527, LOC103871530,
LOC103871533, LOC103871539, LOC103871590, LOC103871609, LOC103871653, LOC103871662, LOC103871664, LOC103871682, LOC103871696, LOC103871701, LOC103871708, LOC103871745, LOC103871747, LOC103871748, LOC103871754, LOC103871755, LOC103871813, LOC103871815, LOC103871819, LOC103871833, LOC103871852, LOC103871913, LOC103871936, LOC103871957, LOC103871984,
LOC103871988, LOC103871994, LOC103872006, LOC103872008, LOC103872009, LOC103872054, LOC103872067, LOC103872080, LOC103872082, LOC103872110, LOC103872126, LOC103872136, LOC103872163, LOC103872172, LOC103872191, LOC103872210, LOC103872219, LOC103872227, LOC103872242, LOC103872272, LOC103872278, LOC103872298, LOC103872302, LOC103872321, LOC103872341,
LOC103872372, LOC103872378, LOC103872385, LOC103872404, LOC103872405, LOC103872422, LOC103872430, LOC103872499, LOC103872500, LOC103872520, LOC103872589, LOC103872622, LOC103872639, LOC103872675, LOC103872684, LOC103872792, LOC103872793, LOC103872809, LOC103872810, LOC103872855, LOC103872919, LOC103872930, LOC103872936, LOC103872962, LOC103872981,
LOC103873098, LOC103873135, LOC103873169, LOC103873207, LOC103873231, LOC103873242, LOC103873251, LOC103873253, LOC103873260, LOC103873358, LOC103873390, LOC103873416, LOC103873453, LOC103873454, LOC103873479, LOC103873480, LOC103873490, LOC103873492, LOC103873495, LOC103873496, LOC103873512, LOC103873525, LOC103873560, LOC103873571, LOC103873580,
LOC103873584, LOC103873604, LOC103873620, LOC103873641, LOC103873687, LOC103873714, LOC103873743, LOC103873753, LOC103873766, LOC103873770, LOC103873827, LOC103873846, LOC103873879, LOC103873919, LOC103873932, LOC103873971, LOC103873972, LOC103873984, LOC103873989, LOC103873999, LOC103874042, LOC103874047, LOC103874118, LOC103874121, LOC103874148,
LOC103874149, LOC103874246, LOC103874292, LOC103874295, LOC103874298, LOC103874329, LOC103874336, LOC103874340, LOC103874354, LOC103874413, LOC103874425, LOC103874454, LOC103874486, LOC103874506, LOC103874522, LOC103874572, LOC103874576, LOC103874591, LOC103874631, LOC103874635, LOC103874663, LOC103874681, LOC103874682, LOC103874769, LOC103874820,
LOC103874830, LOC103874832, LOC103874858, LOC103874860, LOC103874870, LOC103874881, LOC103874886, LOC103874935, LOC103874940, LOC103874960, LOC103874961, LOC103874973, LOC103874988, LOC103874990, LOC103874994, LOC103875098, LOC103875149, LOC103875175, LOC103875193, LOC103875232, LOC103875247, LOC103875264, LOC103875265, LOC103875270, LOC103875282,
LOC103875302, LOC103875334, LOC103875374, LOC103875378, LOC103875425, LOC103875449, MIR5723, TRNAA-UGC, TRNAC-GCA, TRNAD-GUC, TRNAE-CUC, TRNAE-UUC, TRNAF-GAA, TRNAG-GCC, TRNAG-UCC, TRNAH-GUG, TRNAI-AAU, TRNAL-AAG, TRNAM-CAU, TRNAP-AGG, TRNAP-UGG, TRNAQ-UUG, TRNAR-ACG, TRNAR-CCU, TRNAS-UGA,
TRNAT-AGU, TRNAV-CAC
